Organism: Capsella grandiflora
Source: PlantRegMap
Method: promoter scan with the factor's binding motif, no further support

Genes with the motif in their promoter (1160):
Cagra.0001s0014, Cagra.0003s0027, Cagra.0003s0040, Cagra.0004s0008, Cagra.0004s0022, Cagra.0004s0023, Cagra.0007s0064, Cagra.0013s0003, Cagra.0013s0004, Cagra.0026s0003, Cagra.0026s0005, Cagra.0026s0006, Cagra.0026s0017, Cagra.0026s0060, Cagra.0026s0074, Cagra.0027s0015, Cagra.0049s0002, Cagra.0050s0002, Cagra.0050s0069, Cagra.0050s0074, Cagra.0050s0075, Cagra.0050s0084, Cagra.0050s0120, Cagra.0050s0122, Cagra.0053s0004,
Cagra.0053s0026, Cagra.0062s0028, Cagra.0062s0043, Cagra.0068s0004, Cagra.0069s0006, Cagra.0084s0036, Cagra.0084s0042, Cagra.0084s0075, Cagra.0084s0076, Cagra.0084s0089, Cagra.0090s0024, Cagra.0094s0003, Cagra.0094s0032, Cagra.0096s0007, Cagra.0096s0040, Cagra.0096s0041, Cagra.0104s0019, Cagra.0110s0010, Cagra.0114s0023, Cagra.0114s0032, Cagra.0117s0006, Cagra.0117s0016, Cagra.0120s0002, Cagra.0133s0010, Cagra.0133s0018,
Cagra.0133s0041, Cagra.0133s0099, Cagra.0134s0005, Cagra.0147s0029, Cagra.0147s0030, Cagra.0149s0012, Cagra.0154s0003, Cagra.0154s0011, Cagra.0154s0013, Cagra.0157s0005, Cagra.0160s0002, Cagra.0160s0007, Cagra.0179s0032, Cagra.0179s0043, Cagra.0196s0005, Cagra.0202s0043, Cagra.0202s0047, Cagra.0216s0008, Cagra.0216s0044, Cagra.0218s0004, Cagra.0218s0008, Cagra.0228s0002, Cagra.0228s0013, Cagra.0239s0015, Cagra.0239s0016,
Cagra.0239s0065, Cagra.0239s0069, Cagra.0239s0073, Cagra.0244s0002, Cagra.0244s0009, Cagra.0248s0011, Cagra.0248s0021, Cagra.0248s0086, Cagra.0248s0094, Cagra.0248s0102, Cagra.0248s0118, Cagra.0248s0119, Cagra.0255s0001, Cagra.0255s0012, Cagra.0255s0013, Cagra.0255s0016, Cagra.0255s0017, Cagra.0255s0029, Cagra.0255s0031, Cagra.0255s0032, Cagra.0255s0037, Cagra.0259s0003, Cagra.0277s0014, Cagra.0277s0019, Cagra.0277s0029,
Cagra.0301s0005, Cagra.0301s0014, Cagra.0301s0040, Cagra.0301s0075, Cagra.0301s0078, Cagra.0301s0085, Cagra.0301s0105, Cagra.0301s0112, Cagra.0316s0003, Cagra.0316s0039, Cagra.0316s0066, Cagra.0316s0073, Cagra.0316s0079, Cagra.0327s0005, Cagra.0334s0005, Cagra.0334s0006, Cagra.0334s0017, Cagra.0338s0017, Cagra.0342s0022, Cagra.0342s0033, Cagra.0342s0040, Cagra.0342s0044, Cagra.0345s0004, Cagra.0345s0008, Cagra.0363s0001,
Cagra.0363s0008, Cagra.0380s0009, Cagra.0380s0064, Cagra.0380s0083, Cagra.0380s0084, Cagra.0402s0022, Cagra.0402s0033, Cagra.0402s0083, Cagra.0406s0003, Cagra.0410s0004, Cagra.0410s0005, Cagra.0430s0021, Cagra.0430s0023, Cagra.0430s0036, Cagra.0430s0041, Cagra.0430s0049, Cagra.0434s0038, Cagra.0434s0050, Cagra.0434s0051, Cagra.0434s0060, Cagra.0434s0061, Cagra.0444s0001, Cagra.0448s0011, Cagra.0448s0056, Cagra.0450s0003,
Cagra.0450s0005, Cagra.0450s0006, Cagra.0450s0014, Cagra.0450s0020, Cagra.0450s0025, Cagra.0456s0001, Cagra.0456s0004, Cagra.0483s0027, Cagra.0483s0050, Cagra.0483s0077, Cagra.0484s0001, Cagra.0493s0020, Cagra.0495s0030, Cagra.0495s0041, Cagra.0531s0010, Cagra.0534s0001, Cagra.0534s0024, Cagra.0534s0044, Cagra.0535s0004, Cagra.0535s0005, Cagra.0537s0029, Cagra.0542s0008, Cagra.0542s0011, Cagra.0542s0031, Cagra.0542s0050,
Cagra.0551s0028, Cagra.0551s0034, Cagra.0551s0039, Cagra.0551s0052, Cagra.0551s0053, Cagra.0551s0057, Cagra.0551s0062, Cagra.0558s0005, Cagra.0566s0009, Cagra.0566s0016, Cagra.0567s0001, Cagra.0568s0012, Cagra.0568s0013, Cagra.0568s0069, Cagra.0568s0070, Cagra.0568s0074, Cagra.0568s0095, Cagra.0568s0103, Cagra.0568s0111, Cagra.0568s0146, Cagra.0568s0167, Cagra.0568s0183, Cagra.0568s0192, Cagra.0569s0001, Cagra.0578s0007,
Cagra.0578s0013, Cagra.0578s0016, Cagra.0578s0018, Cagra.0578s0036, Cagra.0578s0062, Cagra.0596s0017, Cagra.0605s0034, Cagra.0605s0050, Cagra.0605s0068, Cagra.0605s0073, Cagra.0605s0079, Cagra.0605s0080, Cagra.0609s0001, Cagra.0612s0022, Cagra.0612s0038, Cagra.0612s0049, Cagra.0612s0062, Cagra.0618s0001, Cagra.0629s0019, Cagra.0650s0005, Cagra.0664s0009, Cagra.0664s0059, Cagra.0664s0062, Cagra.0664s0070, Cagra.0664s0078,
Cagra.0666s0014, Cagra.0666s0021, Cagra.0666s0029, Cagra.0666s0030, Cagra.0683s0010, Cagra.0684s0041, Cagra.0686s0022, Cagra.0686s0028, Cagra.0686s0057, Cagra.0690s0011, Cagra.0690s0018, Cagra.0690s0032, Cagra.0690s0047, Cagra.0690s0054, Cagra.0698s0001, Cagra.0698s0019, Cagra.0698s0025, Cagra.0701s0030, Cagra.0706s0002, Cagra.0712s0040, Cagra.0716s0018, Cagra.0716s0024, Cagra.0716s0025, Cagra.0716s0036, Cagra.0716s0041,
Cagra.0716s0042, Cagra.0726s0001, Cagra.0736s0022, Cagra.0736s0037, Cagra.0751s0008, Cagra.0751s0016, Cagra.0751s0033, Cagra.0757s0003, Cagra.0764s0001, Cagra.0764s0007, Cagra.0769s0001, Cagra.0796s0008, Cagra.0796s0022, Cagra.0799s0035, Cagra.0799s0044, Cagra.0799s0052, Cagra.0799s0106, Cagra.0805s0005, Cagra.0805s0010, Cagra.0805s0021, Cagra.0808s0013, Cagra.0808s0016, Cagra.0824s0028, Cagra.0824s0062, Cagra.0824s0063,
Cagra.0824s0085, Cagra.0824s0086, Cagra.0824s0113, Cagra.0824s0114, Cagra.0824s0121, Cagra.0824s0129, Cagra.0834s0048, Cagra.0834s0054, Cagra.0844s0013, Cagra.0844s0040, Cagra.0844s0050, Cagra.0846s0013, Cagra.0853s0001, Cagra.0860s0013, Cagra.0876s0038, Cagra.0876s0039, Cagra.0878s0007, Cagra.0878s0016, Cagra.0888s0012, Cagra.0888s0035, Cagra.0891s0001, Cagra.0891s0025, Cagra.0894s0001, Cagra.0894s0014, Cagra.0897s0004,
Cagra.0897s0005, Cagra.0897s0007, Cagra.0897s0018, Cagra.0897s0019, Cagra.0897s0020, Cagra.0897s0091, Cagra.0897s0095, Cagra.0906s0003, Cagra.0906s0009, Cagra.0906s0017, Cagra.0906s0020, Cagra.0909s0007, Cagra.0909s0026, Cagra.0914s0001, Cagra.0917s0019, Cagra.0917s0037, Cagra.0917s0071, Cagra.0922s0008, Cagra.0925s0002, Cagra.0925s0026, Cagra.0925s0050, Cagra.0925s0051, Cagra.0926s0009, Cagra.0926s0038, Cagra.0926s0049,
Cagra.0926s0065, Cagra.0926s0071, Cagra.0926s0100, Cagra.0926s0101, Cagra.0926s0116, Cagra.0932s0005, Cagra.0932s0006, Cagra.0946s0007, Cagra.0946s0008, Cagra.0946s0010, Cagra.0946s0023, Cagra.0946s0033, Cagra.0993s0037, Cagra.0993s0051, Cagra.10063s0002, Cagra.1013s0019, Cagra.1013s0022, Cagra.1013s0042, Cagra.10175s0004, Cagra.10221s0016, Cagra.10221s0023, Cagra.10269s0001, Cagra.10304s0006, Cagra.10304s0007, Cagra.10339s0001,
Cagra.1033s0010, Cagra.10347s0001, Cagra.10374s0004, Cagra.10399s0001, Cagra.10427s0022, Cagra.1043s0015, Cagra.10445s0014, Cagra.10589s0001, Cagra.10613s0002, Cagra.1062s0013, Cagra.1062s0042, Cagra.1062s0061, Cagra.10637s0004, Cagra.10664s0001, Cagra.1078s0010, Cagra.1085s0005, Cagra.1085s0029, Cagra.1085s0030, Cagra.1085s0038, Cagra.1085s0077, Cagra.10922s0001, Cagra.1097s0003, Cagra.1100s0005, Cagra.1100s0006, Cagra.1103s0002,
Cagra.11075s0001, Cagra.1110s0004, Cagra.11163s0001, Cagra.1120s0003, Cagra.1125s0012, Cagra.1125s0022, Cagra.11298s0002, Cagra.11298s0003, Cagra.11315s0003, Cagra.1131s0002, Cagra.1131s0003, Cagra.11386s0001, Cagra.11433s0001, Cagra.1148s0021, Cagra.11502s0010, Cagra.1150s0035, Cagra.11546s0014, Cagra.1177s0001, Cagra.1189s0011, Cagra.1189s0023, Cagra.1189s0045, Cagra.1189s0063, Cagra.11928s0002, Cagra.1194s0011, Cagra.1194s0018,
Cagra.1194s0029, Cagra.1194s0038, Cagra.1194s0039, Cagra.1194s0040, Cagra.1194s0049, Cagra.1194s0056, Cagra.1202s0007, Cagra.12043s0001, Cagra.12076s0002, Cagra.12076s0011, Cagra.12114s0001, Cagra.12117s0009, Cagra.1216s0007, Cagra.12188s0001, Cagra.1225s0029, Cagra.1225s0034, Cagra.1225s0046, Cagra.1225s0051, Cagra.1225s0062, Cagra.1225s0080, Cagra.1225s0098, Cagra.1225s0099, Cagra.1226s0055, Cagra.1226s0069, Cagra.1226s0095,
Cagra.1226s0106, Cagra.12328s0001, Cagra.12328s0002, Cagra.1232s0006, Cagra.12428s0001, Cagra.12428s0010, Cagra.12518s0001, Cagra.1255s0007, Cagra.12562s0003, Cagra.12576s0003, Cagra.1261s0006, Cagra.1261s0007, Cagra.1261s0013, Cagra.1264s0005, Cagra.1264s0013, Cagra.1268s0009, Cagra.1268s0023, Cagra.1268s0058, Cagra.12696s0003, Cagra.1269s0002, Cagra.1279s0001, Cagra.12801s0002, Cagra.12914s0001, Cagra.12977s0001, Cagra.1301s0005,
Cagra.13025s0004, Cagra.1305s0019, Cagra.1305s0029, Cagra.1305s0032, Cagra.13082s0001, Cagra.13099s0001, Cagra.13133s0001, Cagra.13153s0001, Cagra.1317s0007, Cagra.1317s0019, Cagra.1317s0057, Cagra.1317s0080, Cagra.1317s0085, Cagra.13365s0007, Cagra.13489s0001, Cagra.13574s0001, Cagra.1361s0061, Cagra.1361s0062, Cagra.1361s0063, Cagra.1364s0008, Cagra.1365s0002, Cagra.1365s0004, Cagra.1365s0015, Cagra.1365s0020, Cagra.1365s0027,
Cagra.1365s0071, Cagra.1365s0087, Cagra.1365s0092, Cagra.1365s0093, Cagra.1365s0107, Cagra.1365s0118, Cagra.1367s0001, Cagra.1372s0005, Cagra.1372s0007, Cagra.1372s0018, Cagra.13766s0001, Cagra.13768s0007, Cagra.1383s0002, Cagra.1383s0020, Cagra.1383s0033, Cagra.1383s0056, Cagra.1383s0069, Cagra.13847s0002, Cagra.13897s0001, Cagra.13905s0001, Cagra.1390s0004, Cagra.1390s0014, Cagra.1390s0021, Cagra.1390s0028, Cagra.1398s0009,
Cagra.1398s0028, Cagra.1398s0040, Cagra.1399s0002, Cagra.1399s0009, Cagra.14044s0004, Cagra.14132s0001, Cagra.1424s0001, Cagra.1427s0001, Cagra.1427s0004, Cagra.1427s0010, Cagra.14303s0002, Cagra.14421s0001, Cagra.1443s0018, Cagra.14522s0002, Cagra.1456s0002, Cagra.14571s0010, Cagra.1460s0003, Cagra.14642s0001, Cagra.1472s0007, Cagra.14923s0001, Cagra.14988s0001, Cagra.15017s0005, Cagra.15036s0010, Cagra.15036s0019, Cagra.15036s0034,
Cagra.15036s0052, Cagra.1504s0055, Cagra.1504s0067, Cagra.1508s0016, Cagra.1508s0024, Cagra.1508s0030, Cagra.1508s0064, Cagra.1508s0078, Cagra.1508s0090, Cagra.1508s0098, Cagra.1508s0132, Cagra.1508s0152, Cagra.1511s0001, Cagra.1511s0010, Cagra.15150s0003, Cagra.15150s0004, Cagra.1517s0002, Cagra.1522s0001, Cagra.1533s0003, Cagra.1533s0010, Cagra.1535s0012, Cagra.1536s0011, Cagra.1561s0024, Cagra.1561s0025, Cagra.1561s0030,
Cagra.1561s0055, Cagra.1562s0001, Cagra.15669s0001, Cagra.15822s0004, Cagra.1582s0014, Cagra.15853s0001, Cagra.1587s0001, Cagra.15955s0001, Cagra.15997s0001, Cagra.16117s0001, Cagra.1613s0010, Cagra.1619s0002, Cagra.1626s0004, Cagra.1626s0015, Cagra.1626s0016, Cagra.1626s0031, Cagra.1629s0019, Cagra.1629s0033, Cagra.1629s0040, Cagra.1629s0082, Cagra.1632s0011, Cagra.1632s0035, Cagra.16402s0001, Cagra.1642s0005, Cagra.1642s0011,
Cagra.16484s0001, Cagra.1655s0004, Cagra.1655s0032, Cagra.1655s0033, Cagra.1655s0046, Cagra.1655s0063, Cagra.1655s0065, Cagra.1658s0011, Cagra.1659s0006, Cagra.16701s0001, Cagra.1670s0007, Cagra.1671s0009, Cagra.1671s0045, Cagra.1671s0049, Cagra.1671s0082, Cagra.1671s0083, Cagra.1671s0106, Cagra.1671s0112, Cagra.1671s0151, Cagra.1671s0179, Cagra.1671s0219, Cagra.1671s0237, Cagra.1671s0265, Cagra.1671s0266, Cagra.1671s0275,
Cagra.1671s0278, Cagra.1671s0279, Cagra.1681s0001, Cagra.1681s0013, Cagra.1695s0003, Cagra.1696s0035, Cagra.1696s0036, Cagra.1714s0011, Cagra.1718s0001, Cagra.1718s0018, Cagra.17208s0001, Cagra.1725s0020, Cagra.1725s0050, Cagra.1725s0066, Cagra.1725s0110, Cagra.1725s0130, Cagra.1725s0133, Cagra.17341s0002, Cagra.1735s0008, Cagra.1742s0017, Cagra.1742s0030, Cagra.17470s0001, Cagra.1752s0001, Cagra.17555s0001, Cagra.1777s0034,
Cagra.1777s0035, Cagra.17783s0001, Cagra.1787s0003, Cagra.18069s0001, Cagra.1822s0011, Cagra.1822s0013, Cagra.1826s0001, Cagra.18315s0005, Cagra.1838s0002, Cagra.1838s0013, Cagra.1838s0014, Cagra.1838s0027, Cagra.1838s0028, Cagra.1838s0029, Cagra.1850s0023, Cagra.1850s0024, Cagra.1850s0036, Cagra.18565s0001, Cagra.1873s0005, Cagra.1876s0001, Cagra.1884s0012, Cagra.1889s0003, Cagra.1890s0002, Cagra.1891s0003, Cagra.1891s0011,
Cagra.18962s0002, Cagra.1945s0004, Cagra.1952s0015, Cagra.1952s0018, Cagra.1952s0030, Cagra.1960s0001, Cagra.1961s0009, Cagra.1961s0010, Cagra.1961s0031, Cagra.1961s0040, Cagra.1961s0052, Cagra.1961s0058, Cagra.1961s0082, Cagra.1961s0093, Cagra.1961s0096, Cagra.1966s0001, Cagra.1968s0011, Cagra.1968s0058, Cagra.1968s0059, Cagra.1968s0066, Cagra.1968s0069, Cagra.1968s0085, Cagra.1968s0086, Cagra.1968s0100, Cagra.1968s0112,
Cagra.1968s0115, Cagra.1968s0117, Cagra.1968s0130, Cagra.1968s0131, Cagra.1968s0137, Cagra.1968s0143, Cagra.1968s0145, Cagra.1968s0146, Cagra.1968s0148, Cagra.1968s0152, Cagra.1968s0156, Cagra.19694s0003, Cagra.1972s0003, Cagra.19778s0002, Cagra.1981s0014, Cagra.1981s0040, Cagra.1986s0006, Cagra.2007s0002, Cagra.2007s0006, Cagra.20132s0006, Cagra.2021s0006, Cagra.2044s0001, Cagra.20454s0001, Cagra.2051s0001, Cagra.20534s0001,
Cagra.20571s0001, Cagra.20583s0001, Cagra.20715s0001, Cagra.20753s0001, Cagra.20846s0001, Cagra.20893s0003, Cagra.20893s0010, Cagra.2097s0026, Cagra.2098s0014, Cagra.2098s0015, Cagra.2098s0068, Cagra.21079s0001, Cagra.2108s0008, Cagra.2117s0013, Cagra.2117s0026, Cagra.2117s0030, Cagra.2117s0033, Cagra.2117s0038, Cagra.2117s0043, Cagra.21181s0002, Cagra.2129s0007, Cagra.21433s0002, Cagra.21528s0001, Cagra.2175s0017, Cagra.2175s0019,
Cagra.21766s0001, Cagra.2179s0002, Cagra.2179s0013, Cagra.2179s0030, Cagra.2192s0008, Cagra.2197s0046, Cagra.2198s0001, Cagra.2204s0002, Cagra.2230s0003, Cagra.2231s0007, Cagra.2231s0024, Cagra.2233s0002, Cagra.2235s0036, Cagra.2236s0030, Cagra.2238s0002, Cagra.2238s0003, Cagra.2238s0007, Cagra.2238s0008, Cagra.2238s0018, Cagra.2238s0019, Cagra.2238s0027, Cagra.2238s0039, Cagra.2238s0067, Cagra.2238s0068, Cagra.2238s0075,
Cagra.2238s0083, Cagra.2240s0015, Cagra.2240s0038, Cagra.2240s0039, Cagra.2240s0044, Cagra.2240s0046, Cagra.22463s0002, Cagra.2248s0025, Cagra.2248s0026, Cagra.2281s0005, Cagra.2281s0014, Cagra.22847s0004, Cagra.22929s0002, Cagra.2310s0005, Cagra.2315s0004, Cagra.23315s0001, Cagra.2346s0014, Cagra.2346s0015, Cagra.2350s0020, Cagra.2350s0023, Cagra.2350s0037, Cagra.2350s0038, Cagra.2350s0089, Cagra.2350s0092, Cagra.2369s0001,
Cagra.2374s0028, Cagra.2374s0048, Cagra.2374s0052, Cagra.2374s0055, Cagra.2374s0064, Cagra.2374s0067, Cagra.2381s0019, Cagra.2381s0020, Cagra.2383s0008, Cagra.2383s0009, Cagra.23981s0002, Cagra.24093s0001, Cagra.2418s0022, Cagra.2418s0032, Cagra.2420s0007, Cagra.2420s0009, Cagra.2428s0009, Cagra.2440s0002, Cagra.24523s0002, Cagra.2453s0002, Cagra.2453s0003, Cagra.2453s0008, Cagra.2453s0011, Cagra.24647s0001, Cagra.2471s0055,
Cagra.24836s0001, Cagra.2493s0001, Cagra.2494s0002, Cagra.2494s0003, Cagra.2494s0012, Cagra.2494s0016, Cagra.2495s0022, Cagra.2495s0025, Cagra.2495s0029, Cagra.2515s0002, Cagra.2515s0067, Cagra.2516s0028, Cagra.2519s0002, Cagra.2519s0015, Cagra.2519s0028, Cagra.2519s0043, Cagra.25238s0001, Cagra.25413s0001, Cagra.25689s0001, Cagra.25738s0001, Cagra.25895s0002, Cagra.2611s0002, Cagra.2623s0001, Cagra.2623s0004, Cagra.2641s0008,
Cagra.2641s0013, Cagra.26559s0001, Cagra.2673s0001, Cagra.2675s0001, Cagra.2675s0005, Cagra.2692s0031, Cagra.27189s0001, Cagra.27230s0001, Cagra.2733s0002, Cagra.27441s0001, Cagra.27637s0001, Cagra.27650s0001, Cagra.2771s0012, Cagra.2776s0012, Cagra.2776s0016, Cagra.2784s0004, Cagra.28253s0001, Cagra.2848s0065, Cagra.2848s0067, Cagra.2848s0068, Cagra.2848s0069, Cagra.2849s0016, Cagra.2849s0017, Cagra.28639s0002, Cagra.28728s0001,
Cagra.2897s0006, Cagra.2897s0023, Cagra.2897s0024, Cagra.2905s0005, Cagra.2925s0005, Cagra.2925s0015, Cagra.2925s0045, Cagra.2935s0010, Cagra.2961s0014, Cagra.2968s0009, Cagra.2968s0010, Cagra.2969s0007, Cagra.2969s0008, Cagra.2969s0009, Cagra.29743s0002, Cagra.29823s0001, Cagra.2991s0032, Cagra.2991s0038, Cagra.29993s0001, Cagra.30350s0001, Cagra.30490s0001, Cagra.3055s0005, Cagra.3109s0002, Cagra.3126s0011, Cagra.3126s0017,
Cagra.3126s0018, Cagra.3132s0024, Cagra.3132s0025, Cagra.3134s0001, Cagra.3134s0010, Cagra.3160s0003, Cagra.3166s0035, Cagra.3166s0076, Cagra.3181s0004, Cagra.3181s0014, Cagra.3181s0019, Cagra.3217s0004, Cagra.3258s0001, Cagra.3271s0008, Cagra.3271s0009, Cagra.3308s0001, Cagra.3325s0008, Cagra.3346s0033, Cagra.3348s0006, Cagra.3356s0059, Cagra.3356s0060, Cagra.3356s0087, Cagra.3359s0008, Cagra.3366s0013, Cagra.3371s0001,
Cagra.3373s0016, Cagra.3373s0022, Cagra.3373s0042, Cagra.3373s0051, Cagra.3373s0062, Cagra.3375s0003, Cagra.3388s0005, Cagra.3392s0014, Cagra.3392s0021, Cagra.3395s0006, Cagra.3418s0008, Cagra.3418s0014, Cagra.3427s0004, Cagra.3427s0006, Cagra.3501s0014, Cagra.3501s0064, Cagra.3501s0096, Cagra.3501s0112, Cagra.3501s0157, Cagra.3501s0166, Cagra.3501s0167, Cagra.3514s0019, Cagra.3517s0003, Cagra.3517s0015, Cagra.3517s0023,
Cagra.3517s0035, Cagra.3527s0013, Cagra.3527s0023, Cagra.3527s0051, Cagra.3527s0061, Cagra.3628s0002, Cagra.3631s0003, Cagra.3631s0004, Cagra.3631s0018, Cagra.3652s0002, Cagra.3675s0008, Cagra.3678s0002, Cagra.3696s0012, Cagra.3706s0013, Cagra.3706s0030, Cagra.3744s0012, Cagra.3756s0013, Cagra.3782s0015, Cagra.3782s0019, Cagra.3802s0005, Cagra.3802s0009, Cagra.3807s0004, Cagra.3807s0026, Cagra.3807s0052, Cagra.3807s0059,
Cagra.3841s0006, Cagra.3899s0001, Cagra.3924s0015, Cagra.3954s0015, Cagra.3954s0024, Cagra.3957s0004, Cagra.3957s0009, Cagra.4003s0005, Cagra.4003s0036, Cagra.4006s0014, Cagra.4031s0004, Cagra.4031s0029, Cagra.4031s0055, Cagra.4031s0059, Cagra.4044s0003, Cagra.4082s0018, Cagra.4091s0010, Cagra.4091s0017, Cagra.4093s0029, Cagra.4137s0006, Cagra.4137s0016, Cagra.4138s0001, Cagra.4190s0011, Cagra.4235s0002, Cagra.4238s0001,
Cagra.4238s0002, Cagra.4239s0002, Cagra.4243s0021, Cagra.4247s0012, Cagra.4247s0018, Cagra.4247s0024, Cagra.4268s0007, Cagra.4273s0003, Cagra.4273s0010, Cagra.4273s0012, Cagra.4306s0017, Cagra.4306s0018, Cagra.4354s0005, Cagra.4395s0037, Cagra.4395s0038, Cagra.4395s0060, Cagra.4395s0069, Cagra.4395s0078, Cagra.4395s0102, Cagra.4395s0127, Cagra.4395s0129, Cagra.4395s0135, Cagra.4395s0157, Cagra.4395s0158, Cagra.4395s0190,
Cagra.4395s0210, Cagra.4395s0219, Cagra.4395s0220, Cagra.4395s0225, Cagra.4396s0019, Cagra.4396s0032, Cagra.4396s0044, Cagra.4396s0049, Cagra.4396s0054, Cagra.4415s0001, Cagra.4431s0001, Cagra.4440s0013, Cagra.4441s0003, Cagra.4497s0012, Cagra.4553s0022, Cagra.4610s0005, Cagra.4622s0001, Cagra.4686s0006, Cagra.4701s0010, Cagra.4701s0011, Cagra.4727s0001, Cagra.4739s0008, Cagra.4808s0001, Cagra.4845s0004, Cagra.4845s0006,
Cagra.4845s0012, Cagra.4849s0002, Cagra.4878s0002, Cagra.4909s0046, Cagra.4909s0050, Cagra.4915s0001, Cagra.4936s0002, Cagra.5058s0010, Cagra.5070s0010, Cagra.5118s0006, Cagra.5118s0021, Cagra.5118s0022, Cagra.5118s0027, Cagra.5118s0031, Cagra.5118s0042, Cagra.5131s0002, Cagra.5131s0003, Cagra.5133s0005, Cagra.5146s0001, Cagra.5198s0003, Cagra.5198s0004, Cagra.5303s0001, Cagra.5323s0007, Cagra.5333s0001, Cagra.5346s0002,
Cagra.5414s0016, Cagra.5414s0017, Cagra.5414s0034, Cagra.5414s0044, Cagra.5414s0063, Cagra.5458s0001, Cagra.5478s0003, Cagra.5494s0001, Cagra.5497s0010, Cagra.5497s0020, Cagra.5497s0023, Cagra.5518s0001, Cagra.5525s0001, Cagra.5541s0001, Cagra.5557s0007, Cagra.5588s0017, Cagra.5597s0001, Cagra.5627s0001, Cagra.5641s0028, Cagra.5641s0029, Cagra.5641s0030, Cagra.5646s0001, Cagra.5742s0014, Cagra.5770s0007, Cagra.5862s0012,
Cagra.5954s0001, Cagra.5954s0010, Cagra.5996s0001, Cagra.5996s0002, Cagra.6011s0008, Cagra.6013s0001, Cagra.6066s0004, Cagra.6066s0006, Cagra.6133s0011, Cagra.6160s0015, Cagra.6160s0038, Cagra.6169s0002, Cagra.6170s0019, Cagra.6170s0020, Cagra.6170s0024, Cagra.6197s0005, Cagra.6197s0006, Cagra.6254s0045, Cagra.6254s0046, Cagra.6372s0003, Cagra.6372s0011, Cagra.6396s0001, Cagra.6400s0002, Cagra.6431s0002, Cagra.6622s0007,
Cagra.6652s0001, Cagra.6664s0007, Cagra.6677s0011, Cagra.6704s0005, Cagra.6722s0001, Cagra.6748s0006, Cagra.6777s0003, Cagra.6845s0026, Cagra.6891s0001, Cagra.6925s0002, Cagra.6942s0027, Cagra.6942s0033, Cagra.6943s0009, Cagra.6943s0010, Cagra.6943s0023, Cagra.6952s0013, Cagra.6994s0001, Cagra.7053s0008, Cagra.7094s0015, Cagra.7094s0024, Cagra.7352s0007, Cagra.7534s0001, Cagra.7592s0001, Cagra.7690s0001, Cagra.7712s0002,
Cagra.7750s0001, Cagra.7937s0002, Cagra.7974s0008, Cagra.7985s0001, Cagra.7993s0011, Cagra.8130s0004, Cagra.8153s0001, Cagra.8284s0003, Cagra.8320s0001, Cagra.8372s0001, Cagra.8407s0001, Cagra.8444s0001, Cagra.8452s0003, Cagra.8457s0001, Cagra.8472s0002, Cagra.8563s0002, Cagra.8632s0011, Cagra.8632s0014, Cagra.8641s0005, Cagra.8658s0002, Cagra.8839s0001, Cagra.8839s0002, Cagra.8874s0009, Cagra.8942s0001, Cagra.8966s0001,
Cagra.8996s0011, Cagra.8996s0013, Cagra.9017s0007, Cagra.9017s0009, Cagra.9128s0005, Cagra.9217s0020, Cagra.9380s0005, Cagra.9536s0006, Cagra.9559s0005, Cagra.9701s0002

Regulon: Cagra.0712s0008 targets
